Organism: Cryptococcus gattii WM276. Proteins placed by automatic annotation (unreviewed entries).

Sub-pathway: 4-aminobenzoate from chorismate
Step 1 of 2: aminodeoxychorismate synthase (EC 2.6.1.85). Genes: CGB_A5680C (E6QY12)
  chorismate + L-glutamine = 4-amino-4-deoxychorismate + L-glutamate [RHEA:11672]

Sub-pathway: 7,8-dihydrofolate from 2-amino-4-hydroxy-6-hydroxymethyl-7,8-dihydropteridine diphosphate and 4-aminobenzoate
Step 1 of 2: dihydropteroate synthase (EC 2.5.1.15); 2-amino-4-hydroxy-6-hydroxymethyldihydropteridine diphosphokinase (EC 2.7.6.3). Genes: CGB_C6150C (E6R1P3)
  (7,8-dihydropterin-6-yl)methyl diphosphate + 4-aminobenzoate = 7,8-dihydropteroate + diphosphate [RHEA:19949]
  6-hydroxymethyl-7,8-dihydropterin + ATP = (7,8-dihydropterin-6-yl)methyl diphosphate + AMP + H(+) [RHEA:11412]

Not placed at a step:
Other members. Genes: CGB_I2580C (E6RC60)

Pathway: tetrahydrofolate biosynthesis (cofactor biosynthesis) in Cryptococcus gattii WM276.
